EMBL GEMs Marinobacter salarius R9SW1: Methionine Metabolism
Organism: Marinobacter salarius R9SW1
9 reactions and 5 genes.
The model file names no subsystems; reactions are grouped by the subsystem or pathway that their identifiers have in BiGG, VMH, KEGG or MetaCyc, so a group may be only a fragment of its pathway.

1. Adenosylhomocysteinase (AHCi), EC 3.3.1.1
   S-Adenosyl-L-homocysteine + H2O ⇌ Adenosine + L-Homocysteine  (cytosol)

2. Methionine synthase (METS), EC 2.1.1.13
   5-Methyltetrahydrofolate + L-Homocysteine → H+ + L-Methionine + 5,6,7,8-Tetrahydrofolate  (cytosol)
   Genes: WP_041335821.1

3. Methionine adenosyltransferase (METAT), EC 2.5.1.6
   ATP + H2O + L-Methionine → S-Adenosyl-L-methionine + Phosphate + Diphosphate  (cytosol)

4. Methionine g lyase (METGL), EC 4.4.1.11
   H2O + L-Methionine → 2-Oxobutanoate + Ammonium + Methanethiol  (cytosol)
   Genes: MARSALSMR5_RS10105

5. Methionine oxidation (spontaneous) (METOX1s)
   Hydrogen peroxide + L-Methionine → H2O + L-Methionine Sulfoxide  (cytosol)
   Genes: none (spontaneous)

6. L-methionine-S-oxide reductase (METSOXR1), EC 1.8.4.14
   L-Methionine Sulfoxide + Reduced thioredoxin → H2O + L-Methionine + Oxidized thioredoxin  (cytosol)
   Genes: WP_041335257.1

7. Methionine oxidation 2 (spontaneous) (METOX2s)
   Hydrogen peroxide + L-Methionine → H2O + L-methionine-R-sulfoxide  (cytosol)
   Genes: none (spontaneous)

8. L-methionine-R-sulfoxide reductase (METSOXR2), EC 1.8.4.14
   L-methionine-R-sulfoxide + Reduced thioredoxin → H2O + L-Methionine + Oxidized thioredoxin  (cytosol)
   Genes: trxA and msrB

9. METS (METS_1), EC 2.1.1.13
   5-Methyltetrahydrofolate + L-Homocysteine → L-Methionine + 5,6,7,8-Tetrahydrofolate  (cytosol)
   Genes: WP_041335821.1